L-lysine degradation via saccharopine pathway in Xenorhabdus poinarii G6

Class: Amino-acid degradation. Proteins placed by automatic annotation (unreviewed entries).

Sub-pathway: glutaryl-CoA from L-lysine
Step 6 of 6: dihydrolipoyllysine-residue succinyltransferase (EC 2.3.1.61). Genes: sucB (XPG1_2358, A0A068R4P4)
  N(6)-[(R)-dihydrolipoyl]-L-lysyl-[protein] + succinyl-CoA = N(6)-[(R)-S(8)-succinyldihydrolipoyl]-L-lysyl-[protein] + CoA [RHEA:15213]
